# Nucleotide metabolism > pyrimidines > phosphotransfers

Organism: Lotus japonicus
Source: MapMan bin assignment (PLAZA 5.0)

Nucleotide metabolism > pyrimidines > phosphotransfers > uridylate kinase (2):
- Lj3g0015543
- Lj3g0024915

Nucleotide metabolism > pyrimidines > phosphotransfers > plastidial UMP kinase (PUMPKIN) (1):
Lj4g0026256

Identifier: 6.2.3
Parent bin: Nucleotide metabolism > pyrimidines
Child terms with annotated genes: Nucleotide metabolism > pyrimidines > phosphotransfers > uridylate kinase (2); Nucleotide metabolism > pyrimidines > phosphotransfers > plastidial UMP kinase (PUMPKIN) (1)
